N(7)-methylguanine-tRNA biosynthesis in Neolewinella agarilytica

Class: tRNA modification. Proteins placed by automatic annotation (unreviewed entries).

Member: tRNA (guanine(46)-N(7))-methyltransferase (EC 2.1.1.33). Genes: trmB (SAMN05444359_13339, A0A1H9N438)
  guanosine(46) in tRNA + S-adenosyl-L-methionine = N(7)-methylguanosine(46) in tRNA + S-adenosyl-L-homocysteine [RHEA:42708]
